Organism: Marchantia polymorpha
Source: MapMan bin assignment (PLAZA 5.0)

UDP-N-acetylmuramic acid formation (2):
Mapoly0032s0102, Mapoly0081s0037

UDP-N-acetylmuramic acid pentapeptide formation (5):
Mapoly0001s0484, Mapoly0266s0003, Mapoly0091s0082, Mapoly0099s0027, Mapoly0106s0042

GlcNAc:UDP-N-acetylmuramic acid pentapeptide-PP-undecaprenol formation (3):
Mapoly0014s0012, Mapoly0001s0010, Mapoly0014s0018

Cross-linking (1):
Mapoly0082s0057

MapMan bin: Cell cycle organisation > organelle division > plastid division > peptidoglycan system
Identifier: 13.6.1.8
Parent bin: Cell cycle organisation > organelle division > plastid division
Child terms with annotated genes: Cell cycle organisation > organelle division > plastid division > peptidoglycan system > UDP-N-acetylmuramic acid formation (2); Cell cycle organisation > organelle division > plastid division > peptidoglycan system > UDP-N-acetylmuramic acid pentapeptide formation (5); Cell cycle organisation > organelle division > plastid division > peptidoglycan system > GlcNAc:UDP-N-acetylmuramic acid pentapeptide-PP-undecaprenol formation (3); Cell cycle organisation > organelle division > plastid division > peptidoglycan system > peptidoglycan cross-linking (1)
